Organism: Mesorhizobium hungaricum. Proteins placed by automatic annotation (unreviewed entries).

Sub-pathway: 7,8-dihydroneopterin triphosphate from GTP
Step 1 of 1: GTP cyclohydrolase I (EC 3.5.4.16). Genes: folE (QV13_14550, A0A1C2DPK8)
  GTP + H2O = 7,8-dihydroneopterin 3'-triphosphate + formate + H(+) [RHEA:17473]

Pathway: 7,8-dihydroneopterin triphosphate biosynthesis (cofactor biosynthesis) in Mesorhizobium hungaricum.
